Metabolic network seed_Seed272634_1 of Mycoplasma pneumoniae (strain ATCC 29342 / M129 / Subtype 1) (Mycoplasmoides pneumoniae): one group of reactions.

- acyl-coenzyme A ligase (rxn09449): CoA + ATP + octadecanoate => octadecanoyl-CoA + diphosphate + AMP [cytoplasm]

Group: Ligases: forming carbon-sulfur bonds (EC 6.2)
